7,8-dihydroneopterin triphosphate biosynthesis in Hoylesella oralis ATCC 33269

Class: Cofactor biosynthesis. Proteins placed by automatic annotation (unreviewed entries).

Sub-pathway: 7,8-dihydroneopterin triphosphate from GTP
Step 1 of 1: GTP cyclohydrolase I (EC 3.5.4.16). Genes: folE (HMPREF0663_11187, E7RPT6)
  GTP + H2O = 7,8-dihydroneopterin 3'-triphosphate + formate + H(+) [RHEA:17473]
